Mitochondrial fatty acid beta-oxidation in Lepisosteus oculatus

Class: Lipid metabolism. Proteins placed by automatic annotation (unreviewed entries).

Member: long-chain-acyl-CoA dehydrogenase (EC 1.3.8.8). Genes: ENSLOCG00000004680.1 (W5MB52)
  hexanoyl-CoA + oxidized [electron-transfer flavoprotein] + H(+) = (2E)-hexenoyl-CoA + reduced [electron-transfer flavoprotein] [RHEA:43464]
  oxidized [electron-transfer flavoprotein] + hexadecanoyl-CoA + H(+) = (2E)-hexadecenoyl-CoA + reduced [electron-transfer flavoprotein] [RHEA:43448]
  tetradecanoyl-CoA + oxidized [electron-transfer flavoprotein] + H(+) = (2E)-tetradecenoyl-CoA + reduced [electron-transfer flavoprotein] [RHEA:47316]
  dodecanoyl-CoA + oxidized [electron-transfer flavoprotein] + H(+) = (2E)-dodecenoyl-CoA + reduced [electron-transfer flavoprotein] [RHEA:47296]
  decanoyl-CoA + oxidized [electron-transfer flavoprotein] + H(+) = (2E)-decenoyl-CoA + reduced [electron-transfer flavoprotein] [RHEA:48176]
  octanoyl-CoA + oxidized [electron-transfer flavoprotein] + H(+) = (2E)-octenoyl-CoA + reduced [electron-transfer flavoprotein] [RHEA:48180]
  oxidized [electron-transfer flavoprotein] + (9Z)-octadecenoyl-CoA + H(+) = (2E,9Z)-octadecadienoyl-CoA + reduced [electron-transfer flavoprotein] [RHEA:47300]
  eicosanoyl-CoA + oxidized [electron-transfer flavoprotein] + H(+) = (2E)-eicosenoyl-CoA + reduced [electron-transfer flavoprotein] [RHEA:47236]
  octadecanoyl-CoA + oxidized [electron-transfer flavoprotein] + H(+) = (2E)-octadecenoyl-CoA + reduced [electron-transfer flavoprotein] [RHEA:47240]
  a long-chain 2,3-saturated fatty acyl-CoA + oxidized [electron-transfer flavoprotein] + H(+) = a long-chain (2E)-enoyl-CoA + reduced [electron-transfer flavoprotein] [RHEA:17721]
  (5Z)-tetradecenoyl-CoA + oxidized [electron-transfer flavoprotein] + H(+) = (2E,5Z)-tetradecadienoyl-CoA + reduced [electron-transfer flavoprotein] [RHEA:47448]
  docosanoyl-CoA + oxidized [electron-transfer flavoprotein] + H(+) = (2E)-docosenoyl-CoA + reduced [electron-transfer flavoprotein] [RHEA:47228]
  tetracosanoyl-CoA + oxidized [electron-transfer flavoprotein] + H(+) = (2E)-tetracosenoyl-CoA + reduced [electron-transfer flavoprotein] [RHEA:47232]
Member: medium-chain acyl-CoA dehydrogenase (EC 1.3.8.7). Genes: ENSLOCG00000003500.1 (W5M6Y7)
  hexanoyl-CoA + oxidized [electron-transfer flavoprotein] + H(+) = (2E)-hexenoyl-CoA + reduced [electron-transfer flavoprotein] [RHEA:43464]
  tetradecanoyl-CoA + oxidized [electron-transfer flavoprotein] + H(+) = (2E)-tetradecenoyl-CoA + reduced [electron-transfer flavoprotein] [RHEA:47316]
  oxidized [electron-transfer flavoprotein] + hexadecanoyl-CoA + H(+) = (2E)-hexadecenoyl-CoA + reduced [electron-transfer flavoprotein] [RHEA:43448]
  dodecanoyl-CoA + oxidized [electron-transfer flavoprotein] + H(+) = (2E)-dodecenoyl-CoA + reduced [electron-transfer flavoprotein] [RHEA:47296]
  a medium-chain 2,3-saturated fatty acyl-CoA + oxidized [electron-transfer flavoprotein] + H(+) = a medium-chain (2E)-enoyl-CoA + reduced [electron-transfer flavoprotein] [RHEA:14477]
  pentanoyl-CoA + oxidized [electron-transfer flavoprotein] + H(+) = (2E)-pentenoyl-CoA + reduced [electron-transfer flavoprotein] [RHEA:43456]
  decanoyl-CoA + oxidized [electron-transfer flavoprotein] + H(+) = (2E)-decenoyl-CoA + reduced [electron-transfer flavoprotein] [RHEA:48176]
  octanoyl-CoA + oxidized [electron-transfer flavoprotein] + H(+) = (2E)-octenoyl-CoA + reduced [electron-transfer flavoprotein] [RHEA:48180]
